FMN biosynthesis in Thermomonospora curvata DSM 43183

Class: Cofactor biosynthesis. Proteins placed by automatic annotation (unreviewed entries).

Sub-pathway: FMN from riboflavin (ATP route)
Step 1 of 1: riboflavin kinase (EC 2.7.1.26); FAD synthase (EC 2.7.7.2). Genes: Tcur_3326 (D1AAF1)
  riboflavin + ATP = FMN + ADP + H(+) [RHEA:14357]
  FMN + ATP + H(+) = FAD + diphosphate [RHEA:17237]
